Organism: Zostera marina
Source: MapMan bin assignment (PLAZA 5.0)

Genes assigned to this bin (2):
- Zosma01g29540
- Zosma1151g00080

MapMan bin: Cellular respiration > oxidative phosphorylation > cytochrome c oxidase complex > core components > component COX6b
Identifier: 2.4.5.1.7
Parent bin: Cellular respiration > oxidative phosphorylation > cytochrome c oxidase complex > core components
